EMBL GEMs Crocinitomix catalasitica ATCC 23190: Pyruvate metabolism
Organism: Crocinitomix catalasitica ATCC 23190
4 reactions and 5 genes.
The model file names no subsystems; reactions are grouped by the subsystem or pathway that their identifiers have in BiGG, VMH, KEGG or MetaCyc, so a group may be only a fragment of its pathway.

reaction | equation | compartment | EC | gene rule | PMID
ACS: Acetyl-CoA synthetase | Acetate + ATP + CoA -> Acetyl-CoA + AMP + Diphosphate | cytosol | 6.2.1.1 | WP_027418112.1 | -
SUCOAACTr: Succinyl-CoA:acetate CoA transferase | Acetate + Succinyl-CoA <-> Acetyl-CoA + Succinate | cytosol | 2.8.3.18 | WP_035841991.1 | -
NAabcO: Sodium transport out via ABC system | ATP [cytosol] + H2O [cytosol] + Sodium [cytosol] -> ADP [cytosol] + H+ [cytosol] + Phosphate [cytosol] + Sodium [extracellular space] | several | 3.6.3.15, 3.6.3.7 | WP_027418723.1 and WP_027418724.1 | -
OAADC: Oxaloacetate decarboxylase | H+ + Oxaloacetate -> CO2 + Pyruvate | cytosol | 4.1.1.3 | WP_084274402.1 | -

Genes: WP_027418112.1, WP_027418723.1, WP_027418724.1, WP_084274402.1, WP_035841991.1